Organism: Desulfofustis limnaeus PPLL, genome GCF_023169885.1 (Thermodesulfobacteriota); 9 of 9 orthologous groups of one pathway present.

- LpxA, Acyl-[acyl carrier protein]--UDP-N-acetylglucosamine O-acyltransferase (COG1043; EC 2.3.1.129): DPPLL_RS05990 (WP_284153904.1, 265 aa)
- LpxC, UDP-3-O-acyl-N-acetylglucosamine deacetylase (COG0774; EC 3.5.1.108): DPPLL_RS08050 (WP_284154284.1, 337 aa), DPPLL_RS15130 (WP_284152014.1, 441 aa)
- LpxD, UDP-3-O-[3-hydroxymyristoyl] glucosamine N-acyltransferase (COG1044; EC 2.3.1.191): DPPLL_RS05980 (WP_284153902.1, 348 aa)
- LpxB, Lipid A disaccharide synthetase (COG0763; EC 2.4.1.182): DPPLL_RS08010 (WP_284154276.1, 385 aa)
- LpxK, Tetraacyldisaccharide-1-P 4'-kinase (Lipid A 4'-kinase) (COG1663; EC 2.7.1.130): DPPLL_RS08045 (WP_284154283.1, 360 aa)
- KdsA, 3-deoxy-D-manno-octulosonic acid (KDO) 8-phosphate synthase (COG2877; EC 2.5.1.55): DPPLL_RS17065 (WP_284152391.1, 283 aa)
- KdsB, CMP-2-keto-3-deoxyoctulosonic acid synthetase (COG1212; EC 2.7.7.38): DPPLL_RS07315 (WP_284154144.1, 256 aa)
- KdtA, 3-deoxy-D-manno-octulosonic-acid transferase (COG1519; EC 2.4.99.12;EC 2.4.99.13): DPPLL_RS09085 (WP_284154477.1, 428 aa), DPPLL_RS11005 (WP_284151239.1, 429 aa)
- LpxP, Palmitoleoyl-ACP: Kdo2-lipid-IV acyltransferase (COG1560; EC 2.3.1.242): DPPLL_RS07195 (WP_284154120.1, 312 aa)

Pathway or system: Lipid A biosynthesis.
